MapMan bin: Protein homeostasis > protein quality control > cytosolic  Hsp70 chaperone system > co-chaperone (Hsp40)
Species: Allium sativum
Database: MapMan bin assignment (PLAZA 5.0)
Identifier: 19.1.5.2
Parent bin: Protein homeostasis > protein quality control > cytosolic  Hsp70 chaperone system

Genes assigned to this bin (15):
Asa0G03184 Asa3G00015 Asa3G01024 Asa3G01045 Asa3G03665 Asa4G02757 Asa4G04049 Asa4G05263 Asa5G02941 Asa5G05991 Asa6G01211 Asa6G02991 Asa7G00258 Asa7G06551 Asa8G05027
